L-serine biosynthesis in Brevibacillus panacihumi W25

Class: Amino-acid biosynthesis. Proteins placed by automatic annotation (unreviewed entries).

Sub-pathway: L-serine from 3-phospho-D-glycerate
Step 1 of 3: phosphoglycerate dehydrogenase (EC 1.1.1.95); 2-oxoglutarate reductase (EC 1.1.1.399). Genes: T458_01925 (V6MC39)
  (2R)-3-phosphoglycerate + NAD(+) = 3-phosphooxypyruvate + NADH + H(+) [RHEA:12641]
  (R)-2-hydroxyglutarate + NAD(+) = 2-oxoglutarate + NADH + H(+) [RHEA:49612]
Step 2 of 3: phosphoserine transaminase (EC 2.6.1.52). Genes: serC (T458_00720, V6MK93)
  O-phospho-L-serine + 2-oxoglutarate = 3-phosphooxypyruvate + L-glutamate [RHEA:14329]
  4-(phosphooxy)-L-threonine + 2-oxoglutarate = (R)-3-hydroxy-2-oxo-4-phosphooxybutanoate + L-glutamate [RHEA:16573]
